Novobiocin biosynthesis - Jeongeupia wiesaeckerbachi
KEGG pathway jwk00401
Organism: Jeongeupia wiesaeckerbachi (Prokaryotes > Bacteria > Betaproteobacteria > Jeongeupia)
The steps and any description are KEGG's general ones. This genome's genes are matched to them by orthology.
Only part of this genome's gene assignments is listed here.
Class: Metabolism > Biosynthesis of other secondary metabolites

Reactions:
  L-Tyrosine <=> 3-(4-Hydroxyphenyl)pyruvate. L-Tyrosine + 2-Oxoglutarate <=> 3-(4-Hydroxyphenyl)pyruvate + L-Glutamate (R00734, EC 2.6.1.9). Catalysed by histidinol-phosphate aminotransferase: hisC (R0382_002061), hisC (R0382_002570).
